Organism: Pygocentrus nattereri. Proteins placed by automatic annotation (unreviewed entries).

Member: glycine hydroxymethyltransferase (EC 2.1.2.1). Genes: SHMT2 (A0A3B4CMA9), SHMT1 (A0A3B4EBK0)
  (6R)-5,10-methylene-5,6,7,8-tetrahydrofolate + glycine + H2O = (6S)-5,6,7,8-tetrahydrofolate + L-serine [RHEA:15481]
Member: methylenetetrahydrofolate reductase (NADPH) (EC 1.5.1.53); methylenetetrahydrofolate reductase [NAD(P)H] (EC 1.5.1.20). Genes: MTHFR (A0A3B4DAS0)
  (6S)-5-methyl-5,6,7,8-tetrahydrofolate + NADP(+) = (6R)-5,10-methylene-5,6,7,8-tetrahydrofolate + NADPH + H(+) [RHEA:19817]
Member: methenyltetrahydrofolate cyclohydrolase (EC 3.5.4.9); formate--tetrahydrofolate ligase (EC 6.3.4.3). Genes: ENSPNAG00000010057.2 (A0A3B4BUL5), ENSPNAG00000021371.2 (A0A3B4CV06)
  (6R)-5,10-methenyltetrahydrofolate + H2O = (6R)-10-formyltetrahydrofolate + H(+) [RHEA:23700]
  (6S)-5,6,7,8-tetrahydrofolate + formate + ATP = (6R)-10-formyltetrahydrofolate + ADP + phosphate [RHEA:20221]
Other members. Genes: MTHFD1L (A0A3B4C356)

Pathway: tetrahydrofolate interconversion (one-carbon metabolism) in Pygocentrus nattereri.
